A KEGG organism pathway
Organism: Actinomyces massiliensis (Prokaryotes > Bacteria > Actinomycetota > Actinomyces)
The steps and any description are KEGG's general ones. This genome's genes are matched to them by orthology.

## Interactions and regulation (reference wiring, genes placed by orthology)
Key: -> activation, -| inhibition, => induced expression, =| repressed expression, --- binding, -+- dissociation, ..> indirect effect, -/- lost interaction, ... state change.
Lipopolysaccharide is linked to the complex of QU670_11115 [wzt] + QU670_11120 [wzm] (relation type not given)
Thiamine is linked to the complex of QU670_00735 [thiQ] + QU670_00730 [thiP] + QU670_00725 [thiB] (relation type not given)
Fe3+ is linked to the complex of QU670_05590 [afuB] + QU670_05595 [afuA] (relation type not given)
Molybdate is linked to the complex of QU670_10840 [modC] + modA (relation type not given)
L-Glutamate is linked to the complex of QU670_05915 [gluA] + QU670_05930 [gluD] + QU670_05925 [gluC] + QU670_05920 [gluB] (relation type not given)
Ciprofloxacin/Norfloxacin/Moxifloxacin is linked to the complex of QU670_04830 [fluoroquinolone transport system ATP-binding protein] + QU670_04835 [fluoroquinolone transport system permease protein] + QU670_04840 [fluoroquinolone transport system permease protein] (relation type not given)
Maltose/Maltodextrin is linked to ugpC (relation type not given)
Betaine/Choline/L-Proline is linked to the complex of QU670_11530 [proV] + QU670_11525 [proW] + QU670_11520 [proX] (relation type not given)
Betaine/Choline/L-Proline is linked to the complex of QU670_09870 [opuA] + QU670_09860 [opuBD]/QU670_09865 [opuBD] + QU670_09855 [opuC] (relation type not given)
Galactose oligosaccharide/Cyclomaltodextrin/Maltodextrin is linked to ugpC (relation type not given)
Melibiose/Raffinose/Isomaltotriose is linked to the complex of ugpC + QU670_09680 [msmG] + QU670_09685 [msmF] + QU670_09690 [msmE] (relation type not given)
Mannitol/D-Sorbitol is linked to ugpC (relation type not given)
D-Methionine is linked to the complex of QU670_14040 [metN] + QU670_14035 [metI] + QU670_14030 [metQ] (relation type not given)
Sucrose/Maltose/alpha,alpha-Trehalose is linked to the complex of QU670_13955 [aglE] + ugpC (relation type not given)
Oligopeptide is linked to the complex of QU670_11670 [oppF] + QU670_11675 [oppC] + QU670_11680 [oppB] + QU670_11685 [oppA] (relation type not given)
alpha,alpha-Trehalose/Maltose is linked to the complex of QU670_10310 [thuG] + QU670_10320 [thuE] (relation type not given)
Cellobiose is linked to ugpC (relation type not given)
alpha-1,5-L-Arabinobiose/alpha-1,5-L-Arabinotriose/alpha-1,5-L-Arabinotetraose is linked to ugpC (relation type not given)
Chitobiose is linked to ugpC (relation type not given)
Coelichelin/Fe-enterobactin is linked to the complex of fepB/QU670_10860 [fagD] + QU670_11800 [fepD] + QU670_10865 [fepC]/QU670_11790 [fepC] + QU670_11795 [fepG] (relation type not given)
D-Glucose/D-Mannose is linked to the complex of ugpC + QU670_04805 [gtsA] (relation type not given)
Zinc cation is linked to the complex of QU670_07050 [znuC] + QU670_07045 [znuB] + QU670_07055 [znuA] (relation type not given)
Biotin is linked to QU670_11700 [bioY] (relation type not given)
Biotin is linked to the complex of QU670_12555 [ecfT]/QU670_14805 [ecfT] + QU670_11700 [bioY] (relation type not given)
myo-Inositol is linked to QU670_01095 [inositol transport system substrate-binding protein] (relation type not given)

## Genes
QU670_00725: thiamine ABC transporter substrate-binding protein [K02064]
QU670_00730: iron ABC transporter permease [K02063]
QU670_00735: ABC transporter ATP-binding protein [K02062; EC 7.6.2.15]
QU670_01095: sugar ABC transporter substrate-binding protein [K17213]
ugpC (QU670_01460): sn-glycerol-3-phosphate ABC transporter ATP-binding protein UgpC [K10112; EC 7.5.2.-]
QU670_03840: ABC transporter ATP-binding protein [K14698; EC 7.-.-.-]
QU670_03970: ABC transporter ATP-binding protein [K20459]
QU670_04805: ABC transporter substrate-binding protein [K17315]
QU670_04830: ABC transporter ATP-binding protein [K16907; EC 7.6.2.-]
QU670_04835: hypothetical protein [K16906]
QU670_04840: ABC transporter [K16905]
QU670_04925: ABC transporter ATP-binding protein [K14698; EC 7.-.-.-]
QU670_04930: ABC transporter ATP-binding protein [K14699; EC 7.-.-.-]
QU670_05065: ATP-binding cassette domain-containing protein [K20490]
QU670_05590: iron ABC transporter permease [K02011]
QU670_05595: ABC transporter substrate-binding protein [K02012]
QU670_05915: amino acid ABC transporter ATP-binding protein [K10008; EC 7.4.2.1]
QU670_05920: glutamate ABC transporter substrate-binding protein [K10005]
QU670_05925: amino acid ABC transporter permease [K10006]
QU670_05930: amino acid ABC transporter permease [K10007]
ftsE (QU670_06175): cell division ATP-binding protein FtsE [K09812]
ftsX (QU670_06180): permease-like cell division protein FtsX [K09811]
cydC (QU670_06765): thiol reductant ABC exporter subunit CydC [K16012]
cydD (QU670_06770): thiol reductant ABC exporter subunit CydD [K16013]
QU670_07045: metal ABC transporter permease [K09816]
QU670_07050: ATP-binding cassette domain-containing protein [K09817; EC 7.2.2.20]
QU670_07055: metal ABC transporter substrate-binding protein [K09815]
QU670_07125: ABC transporter ATP-binding protein [K18887]
QU670_07130: ABC transporter ATP-binding protein [K18888]
QU670_08960: ATP-binding cassette domain-containing protein [K18230]
QU670_09495: ABC transporter ATP-binding protein [K20459]
QU670_09500: ABC transporter permease [K20460]
QU670_09680: carbohydrate ABC transporter permease [K10119]
QU670_09685: sugar ABC transporter permease [K10118]
QU670_09690: extracellular solute-binding protein [K10117]
QU670_09855: ABC transporter substrate-binding protein [K05845]
QU670_09860: ABC transporter permease [K05846]
QU670_09865: ABC transporter permease subunit [K05846]
QU670_09870: ATP-binding cassette domain-containing protein [K05847; EC 7.6.2.9]
QU670_10270: ABC transporter ATP-binding protein [K18888]
QU670_10275: ABC transporter ATP-binding protein [K18887]
QU670_10310: carbohydrate ABC transporter permease [K10238]
QU670_10320: ABC transporter substrate-binding protein [K10236]
modA (QU670_10835): molybdate ABC transporter substrate-binding protein [K02020]
QU670_10840: ATP-binding cassette domain-containing protein [K02017, K02018; EC 7.3.2.5]
QU670_10860: iron-siderophore ABC transporter substrate-binding protein [K25286]
QU670_10865: ABC transporter ATP-binding protein [K23188; EC 7.2.2.17, 7.2.2.-]
QU670_11115: ABC transporter ATP-binding protein [K09691; EC 7.5.2.14]
QU670_11120: ABC transporter permease [K09690]
QU670_11520: glycine betaine ABC transporter substrate-binding protein [K02002]
QU670_11525: proline/glycine betaine ABC transporter permease [K02001]
QU670_11530: glycine betaine/L-proline ABC transporter ATP-binding protein [K02000; EC 7.6.2.9]
QU670_11670: ABC transporter ATP-binding protein [K10823, K15583]
QU670_11675: ABC transporter permease [K15582]
QU670_11680: ABC transporter permease [K15581]
QU670_11685: ABC transporter substrate-binding protein [K15580]
QU670_11700: biotin transporter BioY [K03523]
QU670_11790: ABC transporter ATP-binding protein [K23188; EC 7.2.2.17, 7.2.2.-]
QU670_11795: iron chelate uptake ABC transporter family permease subunit [K23187]
QU670_11800: iron ABC transporter permease [K23186]
fepB (QU670_11805): Fe2+-enterobactin ABC transporter substrate-binding protein [K23185]
QU670_12555: energy-coupling factor transporter transmembrane component T [K16785]
QU670_13955: ABC transporter substrate-binding protein [K10232]
QU670_14030: MetQ/NlpA family ABC transporter substrate-binding protein [K02073]
QU670_14035: methionine ABC transporter permease [K02072]
QU670_14040: methionine ABC transporter ATP-binding protein [K02071]
QU670_14425: ATP-binding cassette domain-containing protein [K20459]
QU670_14435: ABC transporter permease [K20461]
QU670_14805: energy-coupling factor transporter transmembrane component T [K16785]

## Compounds on the reference map, across all species
Orthophosphate; L-Glutamate; D-Glucose; Heme; Manganese; Glycine; Zinc cation; L-Alanine; L-Lysine; L-Aspartate; Glutathione; Sulfate; L-Arginine; L-Glutamine; L-Serine; Copper; L-Ornithine; L-Phenylalanine; Urea; Nitrite; Sucrose; sn-Glycerol 3-phosphate; D-Fructose; Oligopeptide; Dipeptide; Choline; Glycerol; Biotin; D-Ribose; L-Leucine; Putrescine; L-Histidine; myo-Inositol; N-Acetyl-D-glucosamine; L-Proline; L-Amino acid; D-Mannose; Cobalt ion; D-Xylose; L-Valine; Cellobiose; L-Threonine; Maltose; Adenosine; Lactose; Nitrate; Taurine; Riboflavin; L-Arabinose; HCO3-; Nickel; Inosine; Uridine; Spermidine; Thiosulfate; Deoxyguanosine; D-Galacturonate; Lipopolysaccharide; Thiamine; Xylitol; Guanosine; Mannitol; L-Isoleucine; 5-Aminolevulinate; Pectate; Cytidine; Carnitine; L-Cystine; Raffinose; Erythritol; Deoxyuridine; Deoxyadenosine; Betaine; D-Sorbitol; D-Methionine; Phospholipid; Deoxycytidine; Choline sulfate; Cyclomaltodextrin; alpha,alpha-Trehalose; Orthophosphoric monoester; Hydroxyproline; Inositol 1-phosphate; 4-Trimethylammoniobutanoate; 4-Amino-5-hydroxymethyl-2-methylpyrimidine; Sodium cation; Cyanate; D-Allose; Phthalate; Xylobiose; Bacitracin; Chitobiose; Nopaline; D-Rhamnose; Xanthosine; Lipoprotein; Maltotriose; Maltodextrin; Oleandomycin; Isomaltotriose; Digalacturonate; 2-Aminoethylphosphonate; Galactose oligosaccharide; Methyl beta-D-galactoside; (E)-4-(Trimethylammonio)but-2-enoate; Octopine; Ciprofloxacin; Melibiose; Deoxyinosine; Vitamin B12; Fe(III)hydroxamate; Fe(III)dicitrate; Fe-enterobactin; Molybdate; Norfloxacin; Capsular polysaccharide; Lipo-oligosaccharide; Teichoic acid; Hemine; Sparfloxacin; Moxifloxacin; Polymyxin B; Colistin sulfate; Fe2+; Fe3+; Alkanesulfonate; Coelichelin; AI-2; Mannopine; Nickel(2+); N-Formyl-4-amino-5-aminomethyl-2-methylpyrimidine; alpha-1,5-L-Arabinobiose; alpha-1,5-L-Arabinotriose; alpha-1,5-L-Arabinotetraose; Aldotetraouronic acid; Tungstate; D-Galactofuranose; S-Methyl-L-cysteine; Maltotetraose

This pathway is ABC transporters - Actinomyces massiliensis.
KEGG pathway amas02010
Class: Environmental Information Processing > Membrane transport

The ATP-binding cassette (ABC) transporters form one of the largest known protein families, and are widespread in bacteria, archaea, and eukaryotes. They couple ATP hydrolysis to active transport of a wide variety of substrates such as ions, sugars, lipids, sterols, peptides, proteins, and drugs. The structure of a prokaryotic ABC transporter usually consists of three components; typically two integral membrane proteins each having six transmembrane segments, two peripheral proteins that bind and hydrolyze ATP, and a periplasmic (or lipoprotein) substrate-binding protein. Many of the genes for the three components form operons as in fact observed in many bacterial and archaeal genomes. On the other hand, in a typical eukaryotic ABC transporter, the membrane spanning protein and the ATP-binding protein are fused, forming a multi-domain protein with the membrane-spanning domain (MSD) and the nucleotide-binding domain (NBD).
